GMP biosynthesis in Gelidibacter algens

Class: Purine metabolism. Proteins placed by automatic annotation (unreviewed entries).

Sub-pathway: GMP from XMP (L-Gln route)
Step 1 of 1: GMP synthase (glutamine-hydrolyzing) (EC 6.3.5.2). Genes: guaA (LX77_03814, A0A1A7QIR3)
  XMP + L-glutamine + ATP + H2O = GMP + L-glutamate + AMP + diphosphate + 2 H(+) [RHEA:11680]
